# Peroxisome - Bordetella sp. H567
KEGG pathway boh04146
Organism: Bordetella sp. H567 (Prokaryotes > Bacteria > Betaproteobacteria > Bordetella)
Derived from the reference map by orthology, which does not show that the pathway is active here.
Class: Cellular Processes > Transport and catabolism

Genes:
AKI39_11675: acetyl-CoA synthetase [K01897; EC 6.2.1.3]
AKI39_19520: long-chain fatty acid--CoA ligase [K01897; EC 6.2.1.3]
AKI39_23190: long-chain fatty acid--CoA ligase [K01897; EC 6.2.1.3]
AKI39_01425: NADH pyrophosphatase [K03426; EC 3.6.1.22]
AKI39_08155: malonyl-CoA decarboxylase [K01578; EC 4.1.1.9]
AKI39_12545: serine--glyoxylate aminotransferase [K00830; EC 2.6.1.44, 2.6.1.45, 2.6.1.51]
AKI39_01290: isocitrate dehydrogenase [K00031; EC 1.1.1.42]
AKI39_18920: isocitrate dehydrogenase [K00031; EC 1.1.1.42]
AKI39_02110: hydroxymethylglutaryl-CoA lyase [K01640; EC 4.1.3.4]
AKI39_05290: 3-hydroxy-3-methylglutaryl-CoA lyase [K01640; EC 4.1.3.4]
AKI39_12835: citramalate synthase [K01640; EC 4.1.3.4]
AKI39_23145: hydroxymethylglutaryl-CoA lyase [K01640; EC 4.1.3.4]
AKI39_23750: hypothetical protein [K01640; EC 4.1.3.4]
AKI39_03325: catalase [K03781; EC 1.11.1.6]
AKI39_20490: superoxide dismutase [K04565; EC 1.15.1.1]
AKI39_15635: superoxide dismutase [K04564; EC 1.15.1.1]
